Organism: Zea mays
Source: MapMan bin assignment (MapMan store resource 537)

Genes assigned to this bin (1):
- LOC100194202 (Cysteine proteinases superfamily protein)

MapMan bin: Protein homeostasis > ubiquitin-proteasome system > ubiquitin-fold protein deconjugation > SUMO deconjugation > protease (FUG)
Identifier: 19.2.3.2.4
Parent bin: Protein homeostasis > ubiquitin-proteasome system > ubiquitin-fold protein deconjugation > SUMO deconjugation
